arsenate detoxification II (glutaredoxin)

Organism: Zea mays CML103
Source: MaizeGDB_E2P2_CML103 E2P2 pathway table (computationally predicted pathway/genome database)

Identifier: PWY-4621
Pathway class: Arsenic Compound Detoxification
Evidence in the reference record: computational

Reaction steps:
1. arsenate + glutathione + a reduced glutaredoxin + 2 H+ => arsenous acid + a [glutaredoxin]-glutathione disulfide + H2O (EC 1.20.4.1; RXN-982)
   enzyme: arsenate reductase (glutathione/glutaredoxin), encoded by Zm00021ab000690, Zm00021ab026210, Zm00021ab026220, Zm00021ab026240, Zm00021ab399940
2. ATP [in] + arsenite [in] + H2O [in] => ADP [in] + arsenite [out] + phosphate [in] + H+ [in] (EC 7.3.2.7; 3.6.3.16-RXN)
   no enzyme is linked to this step in the database

Genes (5): Zm00021ab000690, Zm00021ab026210, Zm00021ab026220, Zm00021ab026240, Zm00021ab399940
